Polyketide sugar unit biosynthesis - Massilia antarctica
KEGG pathway manc00523
Organism: Massilia antarctica (Prokaryotes > Bacteria > Betaproteobacteria > Massilia)
The steps and any description are KEGG's general ones. This genome's genes are matched to them by orthology.
Class: Metabolism > Metabolism of terpenoids and polyketides

dTDP-L-Rha biosynthesis, Glc-1P => dTDP-L-Rha (module M00793, complete in this genome)
1) D-Glucose 1-phosphate => dTDP-glucose. dTTP + D-Glucose 1-phosphate <=> Diphosphate + dTDP-glucose (R02328, EC 2.7.7.24). Catalysed by glucose-1-phosphate thymidylyltransferase: rfbA (IV454_03045), rfbA (IV454_29420).
2) dTDP-glucose => dTDP-4-oxo-6-deoxy-D-glucose. dTDP-glucose <=> dTDP-4-oxo-6-deoxy-D-glucose + H2O (R06513, EC 4.2.1.46). Catalysed by dTDP-glucose 4,6-dehydratase: rfbB (IV454_03050), rfbB (IV454_29415).
3) dTDP-4-oxo-6-deoxy-D-glucose <=> dTDP-4-dehydro-beta-L-rhamnose (R06514, EC 5.1.3.13). Catalysed by dTDP-4-dehydrorhamnose 3,5-epimerase: rfbC (IV454_00590), rfbC (IV454_03040).
4) dTDP-4-dehydro-beta-L-rhamnose => dTDP-L-rhamnose. dTDP-L-rhamnose + NADP+ <=> dTDP-4-dehydro-beta-L-rhamnose + NADPH + H+ (R02777, EC 1.1.1.133). Catalysed by dTDP-4-dehydrorhamnose reductase: rfbD (IV454_03035).

Modules complete in this genome
dTDP-L-Rha biosynthesis, Glc-1P => dTDP-L-Rha (M00793)
